# Cutin, suberine and wax biosynthesis - Blastococcus saxobsidens
KEGG pathway bsd00073
Organism: Blastococcus saxobsidens (Prokaryotes > Bacteria > Actinomycetota > Blastococcus)
The steps and any description are KEGG's general ones. This genome's genes are matched to them by orthology.
Class: Metabolism > Lipid metabolism

[Reactions]
  Long-chain acyl-CoA + Primary alcohol => Wax ester. Long-chain acyl-CoA + Long-chain alcohol <=> CoA + Wax ester (R13459, EC 2.3.1.75). Catalysed by wax synthase / diacylglycerol O-acyltransferase: BLASA_1986, BLASA_4090.
  Long-chain acyl-CoA => Long-chain alcohol. Long-chain acyl-CoA + 2 NADPH + 2 H+ <=> Long-chain alcohol + 2 NADP+ + CoA (R10104, EC 1.2.1.84). Catalysed by alcohol-forming fatty acyl-CoA reductase: hmgA (BLASA_0285).
